L-kynurenine degradation in Glacieibacterium frigidum

Class: Amino-acid degradation. Proteins placed by automatic annotation (unreviewed entries).

Sub-pathway: L-alanine and anthranilate from L-kynurenine
Step 1 of 1: kynureninase (EC 3.7.1.3). Genes: kynU (FMM06_06490, A0A552UHW0)
  3-hydroxy-L-kynurenine + H2O = 3-hydroxyanthranilate + L-alanine + H(+) [RHEA:25143]
  L-kynurenine + H2O = anthranilate + L-alanine + H(+) [RHEA:16813]
